# Base excision repair - Salvelinus sp. IW2-2015 (Arctic char)
KEGG pathway salp03410
Organism: Salvelinus sp. IW2-2015 (Arctic char) (Eukaryotes > Animals > Fishes > other Teleostei)
Projected from a reference pathway through KEGG orthologs, so not all of it need apply to this organism.
Class: Genetic Information Processing > Replication and repair

Base excision repair (BER) is the predominant DNA damage repair pathway for the processing of small base lesions, derived from oxidation and alkylation damages. BER is normally defined as DNA repair initiated by lesion-specific DNA glycosylases and completed by either of the two sub-pathways: short-patch BER where only one nucleotide is replaced and long-patch BER where 2-13 nucleotides are replaced. Each sub-pathway of BER relies on the formation of protein complexes that assemble at the site of the DNA lesion and facilitate repair in a coordinated fashion. This process of complex formation appears to provide an increase in specificity and efficiency to the BER pathway, thereby facilitating the maintenance of genome integrity by preventing the accumulation of highly toxic repair intermediates.

Genes:
pole (111957852): DNA polymerase epsilon catalytic subunit A [K02324; EC 2.7.7.7]
pole2 (111968945): DNA polymerase epsilon subunit 2 [K02325; EC 2.7.7.7]
pole3 (112080629): DNA polymerase epsilon subunit 3 [K02326; EC 2.7.7.7]
pold1 (112074650): DNA polymerase delta catalytic subunit-like [K02327; EC 2.7.7.7]
pold2 (111958053): DNA polymerase delta subunit 2 [K02328]
polb (111974593): DNA polymerase beta [K02330; EC 2.7.7.7, 4.2.99.-]
polg (111952443): DNA polymerase subunit gamma-1 [K02332; EC 2.7.7.7]
polg2 (111954336): DNA polymerase gamma 2 [K02333]
pold3 (111950751): DNA polymerase delta subunit 3 isoform X1 [K03504]
pold4 (112080848): DNA polymerase delta subunit 4 [K03505]
111952111: DNA polymerase epsilon subunit 4 [K03506; EC 2.7.7.7]
111976114: DNA polymerase epsilon subunit 4 [K03506; EC 2.7.7.7]
poll (112073878): DNA polymerase lambda-like [K03512; EC 2.7.7.7, 4.2.99.-]
mutyh (111976058): adenine DNA glycosylase [K03575; EC 3.2.2.31]
unga (111957980): uracil-DNA glycosylase isoform X1 [K03648; EC 3.2.2.27]
mpg (111981121): DNA-3-methyladenine glycosylase [K03652; EC 3.2.2.21]
112070258: DNA-3-methyladenine glycosylase-like isoform X1 [K03652; EC 3.2.2.21]
ogg1 (111976907): N-glycosylase/DNA lyase [K03660; EC 3.2.2.-, 4.2.99.18]
zgc:110269 (111956555): probable flap endonuclease 1 homolog [K04799; EC 3.1.-.-]
fen1 (111973246): flap endonuclease 1 [K04799; EC 3.1.-.-]
111957517: proliferating cell nuclear antigen [K04802]
111974502: proliferating cell nuclear antigen [K04802]
pargl (111961853): poly(ADP-ribose) glycohydrolase isoform X1 [K07759; EC 3.2.1.143]
parga (112074497): poly(ADP-ribose) glycohydrolase-like [K07759; EC 3.2.1.143]
pnkp (111960305): bifunctional polynucleotide phosphatase/kinase isoform X1 [K08073; EC 3.1.3.32, 2.7.1.78]
neil1 (112075900): endonuclease 8-like 1 isoform X1 [K10567; EC 3.2.2.-, 4.2.99.18]
neil3 (111965830): endonuclease 8-like 3 [K10569; EC 3.2.2.-, 4.2.99.18]
111975092: LOW QUALITY PROTEIN: DNA ligase 1-like [K10747; EC 6.5.1.1, 6.5.1.6, 6.5.1.7]
rfc2 (111950408): replication factor C subunit 2 [K10755]
111972217: LOW QUALITY PROTEIN: replication factor C subunit 4-like [K10755]
111975599: replication factor C subunit 4 isoform X1 [K10755]
rfc5 (111957520): replication factor C subunit 5 [K10756]
apex1 (112071636): LOW QUALITY PROTEIN: DNA-(apurinic or apyrimidinic site) lyase [K10771; EC 3.1.11.2]
112078093: LOW QUALITY PROTEIN: endonuclease III-like protein 1 [K10773; EC 3.2.2.-, 4.2.99.18]
112078805: endonuclease III-like protein 1 [K10773; EC 3.2.2.-, 4.2.99.18]
lig3 (111950255): DNA ligase 3 [K10776; EC 6.5.1.1]
parp2 (111956633): poly [ADP-ribose] polymerase 2 [K10798, K28005; EC 2.4.2.-, 2.4.2.30]
parp4 (111959623): poly [ADP-ribose] polymerase 4 isoform X1 [K10798; EC 2.4.2.-]
111966407: poly [ADP-ribose] polymerase 3-like isoform X1 [K10798; EC 2.4.2.-]
parp3 (111970130): poly [ADP-ribose] polymerase 3 [K10798; EC 2.4.2.-]
smug1 (111970180): single-strand selective monofunctional uracil DNA glycosylase isoform X1 [K10800; EC 3.2.2.-]
112080770: methyl-CpG-binding domain protein 4-like isoform X1 [K10801; EC 3.2.2.-]
111949578: high mobility group protein B1 [K10802]
hmgb1a (111964455): high mobility group-T protein isoform X1 [K10802]
112078642: high mobility group-T protein [K10802]
111958857: DNA repair protein XRCC1 [K10803]
111965187: DNA repair protein XRCC1 [K10803]
tdp1 (111968418): tyrosyl-DNA phosphodiesterase 1 [K10862; EC 3.1.4.-]
aptx (111975108): aprataxin [K10863; EC 3.6.1.70, 3.6.1.71, 3.6.1.72]
adprs (111963443): poly(ADP-ribose) glycohydrolase ARH3 [K11687; EC 3.2.1.143]
111962111: G/T mismatch-specific thymine DNA glycosylase isoform X1 [K20813; EC 3.2.2.29]
111962113: G/T mismatch-specific thymine DNA glycosylase [K20813; EC 3.2.2.29]
111972058: G/T mismatch-specific thymine DNA glycosylase isoform X1 [K20813; EC 3.2.2.29]
111972059: G/T mismatch-specific thymine DNA glycosylase isoform X1 [K20813; EC 3.2.2.29]
parp1 (111972730): poly [ADP-ribose] polymerase 1 isoform X1 [K24070; EC 2.4.2.30]
